7-cyano-7-deazaguanine biosynthesis in Christiangramia fulva

Class: Purine metabolism. Proteins placed by automatic annotation (unreviewed entries).

Member: 6-carboxytetrahydropterin synthase (EC 4.1.2.50). Genes: C7S20_05270 (A0A2R3Z3C6), C7S20_11135 (A0A2R3Z664)
  7,8-dihydroneopterin 3'-triphosphate + H2O = 6-carboxy-5,6,7,8-tetrahydropterin + triphosphate + acetaldehyde + 2 H(+) [RHEA:27966]
Member: 7-carboxy-7-deazaguanine synthase (EC 4.3.99.3). Genes: queE (C7S20_01715, A0A2R3Z1F3)
  6-carboxy-5,6,7,8-tetrahydropterin + H(+) = 7-carboxy-7-carbaguanine + NH4(+) [RHEA:27974]
